Cofactor and Prosthetic Group Biosynthesis in Borreliella valaisiana Tom4006
Subsystem of EMBL GEMs Borreliella valaisiana Tom4006, a genome-scale metabolic model of Borreliella valaisiana Tom4006. It holds 49 reactions and 19 genes.
The model file names no subsystems; reactions are grouped by the subsystem or pathway that their identifiers have in BiGG, VMH, KEGG or MetaCyc, so a group may be only a fragment of its pathway.

1. 4-aminobenzoate synthase (ADCL), EC 4.1.3.38
   4-amino-4-deoxychorismate => 4-Aminobenzoate + H+ + Pyruvate  (cytosol)
   Genes: WP_044006850.1

2. 1-deoxy-D-xylulose 5-phosphate synthase (DXPS), EC 2.2.1.7
   Glyceraldehyde 3-phosphate + H+ + Pyruvate => CO2 + 1-deoxy-D-xylulose 5-phosphate  (cytosol)

3. Pyridoxine 5'-phosphate synthase (PDX5PS)
   1-deoxy-D-xylulose 5-phosphate + NAD+ + O-Phospho-4-hydroxy-L-threonine => CO2 + H+ + 2 H2O + NADH + Pyridoxine 5'-phosphate + Phosphate  (cytosol)

4. Pyridoxine 5'-phosphate oxidase (anaerboic (PDX5PO2)
   NAD+ + Pyridoxine 5'-phosphate => H+ + NADH + Pyridoxal 5'-phosphate  (cytosol)

5. D-alanine transaminase (ALATA_D2)
   D-Alanine + Pyridoxal 5'-phosphate => Pyridoxamine 5'-phosphate + Pyruvate  (cytosol)
   Genes: WP_044006748.1

6. Hypothetical enyme (HYPOE), EC 3.1.3.74
   H2O + Pyridoxamine 5'-phosphate => Phosphate + Pyridoxamine  (cytosol)

7. Pyridoxamine kinase (PYDAMK), EC 2.7.1.35
   ATP + Pyridoxamine => ADP + H+ + Pyridoxamine 5'-phosphate  (cytosol)
   Genes: WP_044006897.1

8. Alanine transaminase (ALATA_L2)
   L-Alanine + Pyridoxal 5'-phosphate => Pyridoxamine 5'-phosphate + Pyruvate  (cytosol)
   Genes: WP_044006748.1

9. Pyridoxal 5-phosphate phosphatase (PYDXPP), EC 3.1.3.74
   H2O + Pyridoxal 5'-phosphate => Phosphate + Pyridoxal  (cytosol)
   Genes: WP_006068498.1

10. Pyridoxal kinase (PYDXK), EC 2.7.1.35
   ATP + Pyridoxal => ADP + H+ + Pyridoxal 5'-phosphate  (cytosol)
   Genes: WP_044006897.1

11. Pyridoxine 5-phosphate phosphatase (PDXPP), EC 3.1.3.74
   H2O + Pyridoxine 5'-phosphate => Phosphate + Pyridoxine  (cytosol)

12. Pyridoxine kinase (PYDXNK), EC 2.7.1.35
   ATP + Pyridoxine => ADP + H+ + Pyridoxine 5'-phosphate  (cytosol)
   Genes: WP_044006897.1

13. Biotin synthase (BTS3r), EC 2.8.1.6
   Dethiobiotin + 2 Sulfur <=> Biotin + Hydrogen sulfide  (cytosol)

14. Biotin synthase (BTS4), EC 2.8.1.6
   S-Adenosyl-L-methionine + Dethiobiotin + Sulfur => Biotin + 5'-Deoxyadenosine + H+ + L-Methionine  (cytosol)

15. 5'-deoxyadenosine nuclosidase (5DOAN)
   5'-Deoxyadenosine + H2O => 5'-deoxyribose + Adenine  (cytosol)
   Genes: WP_006068563.1 or WP_006068901.1

16. Dihydrofolate reductase (DHFR), EC 1.5.1.3
   7,8-Dihydrofolate + H+ + NADPH <=> NADP+ + 5,6,7,8-Tetrahydrofolate  (cytosol)

17. Erythrose 4-phosphate dehydrogenase (E4PD), EC 1.2.1.72
   D-Erythrose 4-phosphate + H2O + NAD+ <=> 4-Phospho-D-erythronate + 2 H+ + NADH  (cytosol)
   Genes: WP_006068595.1

18. Erythronate 4-phosphate (4per) dehydrogenase (PERD), EC 1.1.1.290
   4-Phospho-D-erythronate + NAD+ <=> H+ + NADH + 2-Oxo-3-hydroxy-4-phosphobutanoate  (cytosol)

19. O-Phospho-4-hydroxy-L-threonine:2-oxoglutarate aminotransferase (OHPBAT), EC 2.6.1.52
   L-Glutamate + 2-Oxo-3-hydroxy-4-phosphobutanoate <=> 2-Oxoglutarate + O-Phospho-4-hydroxy-L-threonine  (cytosol)

20. GDP diphosphokinase (GDPDPK), EC 2.7.6.5
   ATP + GDP => AMP + H+ + Guanosine 3',5'-bis(diphosphate)  (cytosol)
   Genes: WP_006068518.1

21. Guanosine-3',5'-bis(diphosphate) 3'-diphosphatase (PPGPPDP), EC 3.1.7.2
   H2O + Guanosine 3',5'-bis(diphosphate) => GDP + Diphosphate  (cytosol)
   Genes: WP_006068518.1

22. GTP diphosphokinase (GTPDPK), EC 2.7.6.5
   ATP + GTP => AMP + Guanosine 3'-diphosphate 5'-triphosphate + H+  (cytosol)
   Genes: WP_006068518.1

23. Guanosine-5'-triphosphate,3'-diphosphate diphosphatase (GTPDPDP), EC 3.6.1.40
   Guanosine 3'-diphosphate 5'-triphosphate + H2O => H+ + Phosphate + Guanosine 3',5'-bis(diphosphate)  (cytosol)

24. Hydroxyethylthiazole kinase (HETZK), EC 2.7.1.50
   4-Methyl-5-(2-hydroxyethyl)-thiazole + ATP => 4-Methyl-5-(2-phosphoethyl)-thiazole + ADP + H+  (cytosol)

25. Thiamine-phosphate diphosphorylase (TMPPP), EC 2.5.1.3
   2-Methyl-4-amino-5-hydroxymethylpyrimidine diphosphate + 4-Methyl-5-(2-phosphoethyl)-thiazole + H+ => Diphosphate + Thiamin monophosphate  (cytosol)

26. Thiamine-phosphate kinase (TMPK), EC 2.7.4.16
   ATP + Thiamin monophosphate => ADP + Thiamine diphosphate  (cytosol)

27. Hydroxymethylpyrimidine kinase (ATP) (HMPK1), EC 2.7.1.49
   4-Amino-5-hydroxymethyl-2-methylpyrimidine + ATP => 4-Amino-2-methyl-5-phosphomethylpyrimidine + ADP + H+  (cytosol)
   Genes: WP_044006897.1

28. Phosphomethylpyrimidine kinase (PMPK), EC 2.7.4.7
   4-Amino-2-methyl-5-phosphomethylpyrimidine + ATP => 2-Methyl-4-amino-5-hydroxymethylpyrimidine diphosphate + ADP  (cytosol)
   Genes: WP_044006897.1

29. Isopentenyl-diphosphate D-isomerase (IPDDI), EC 5.3.3.2
   Isopentenyl diphosphate <=> Dimethylallyl diphosphate  (cytosol)
   Genes: WP_044006830.1

30. Dimethylallyltranstransferase (DMATT), EC 2.5.1.1
   Dimethylallyl diphosphate + Isopentenyl diphosphate => Geranyl diphosphate + Diphosphate  (cytosol)

31. Geranyltranstransferase (GRTT), EC 2.5.1.10
   Geranyl diphosphate + Isopentenyl diphosphate => Farnesyl diphosphate + Diphosphate  (cytosol)

32. Octaprenyl pyrophosphate synthase (OCTDPS), EC 2.5.1.90
   Farnesyl diphosphate + 5 Isopentenyl diphosphate => All-trans-Octaprenyl diphosphate + 5 Diphosphate  (cytosol)

33. 1,4-dihydroxy-2-naphthoate octaprenyltransferase (DHNAOT4), EC 2.5.1.74
   1,4-Dihydroxy-2-naphthoate + H+ + All-trans-Octaprenyl diphosphate => 2-Demethylmenaquinol 8 + CO2 + Diphosphate  (cytosol)

34. S-adenosylmethione:2-demthylmenaquinole methyltransferase (menaquinone 8) (AMMQLT8), EC 2.1.1.163
   2-Demethylmenaquinol 8 + S-Adenosyl-L-methionine => S-Adenosyl-L-homocysteine + H+ + Menaquinol 8  (cytosol)

35. Undecaprenyl diphosphate synthase (UDCPDPS), EC 2.5.1, 2.5.1.31, 2.5.1.
   Farnesyl diphosphate + 8 Isopentenyl diphosphate => 8 Diphosphate + Undecaprenyl diphosphate  (cytosol)
   Genes: WP_044006314.1

36. NAD diphosphatase (NADDP), EC 3.6.1.9
   H2O + NAD+ => AMP + 2 H+ + NMN  (cytosol)
   Genes: WP_044006699.1

37. Nicotinamide-nucleotide adenylyltransferase (NMNAT), EC 2.7.7.18
   ATP + H+ + NMN => NAD+ + Diphosphate  (cytosol)
   Genes: WP_044006912.1

38. NAD kinase (NADK), EC 2.7.1.23
   ATP + NAD+ => ADP + H+ + NADP+  (cytosol)
   Genes: WP_006068364.1

39. NAD synthase (nh3) (NADS1), EC 6.3.1.5
   ATP + Deamino-NAD+ + Ammonium => AMP + H+ + NAD+ + Diphosphate  (cytosol)
   Genes: WP_044006667.1

40. Nicotinamidase (NNAM), EC 3.5.1.19
   H2O + Nicotinamide => Nicotinate + Ammonium  (cytosol)

41. Nicotinic acid mononucleotide pyrophosphorylase (NAMNPP), EC 6.3.4.21
   ATP + H2O + Nicotinate + 5-Phospho-alpha-D-ribose 1-diphosphate => ADP + Nicotinate D-ribonucleotide + Phosphate + Diphosphate  (cytosol)
   Genes: WP_044006789.1

42. Naphthoate synthase (NPHS), EC 4.1.3.36
   O-Succinylbenzoyl-CoA => CoA + 1,4-Dihydroxy-2-naphthoate  (cytosol)

43. Pantothenate kinase (PNTK), EC 2.7.1.33
   ATP + (R)-Pantothenate => D-4'-Phosphopantothenate + ADP + H+  (cytosol)
   Genes: WP_044006232.1

44. Phosphopantothenate-cysteine ligase (PPNCL2), EC 6.3.2.5
   D-4'-Phosphopantothenate + CTP + L-Cysteine => N-((R)-4-Phosphopantothenoyl)-L-cysteine + CMP + H+ + Diphosphate  (cytosol)
   Genes: WP_006068390.1

45. Phosphopantothenoylcysteine decarboxylase (PPCDC), EC 4.1.1.36
   N-((R)-4-Phosphopantothenoyl)-L-cysteine + H+ => CO2 + Pantetheine 4'-phosphate  (cytosol)
   Genes: WP_006068390.1

46. Pantetheine-phosphate adenylyltransferase (PTPATi), EC 2.7.7.3
   ATP + H+ + Pantetheine 4'-phosphate => Dephospho-CoA + Diphosphate  (cytosol)
   Genes: WP_006068992.1

47. Dephospho-CoA kinase (DPCOAK), EC 2.7.1.24
   ATP + Dephospho-CoA => ADP + CoA + H+  (cytosol)
   Genes: WP_006068925.1

48. Riboflavin kinase (RBFK), EC 2.7.1.26
   ATP + Riboflavin => ADP + FMN + H+  (cytosol)

49. FMN adenylyltransferase (FMNAT), EC 2.7.7.2
   ATP + FMN + H+ => FAD + Diphosphate  (cytosol)